Taurine and hypotaurine metabolism - Citrobacter amalonaticus Y19
KEGG pathway cama00430
Organism: Citrobacter amalonaticus Y19 (Prokaryotes > Bacteria > Enterobacteria > Citrobacter)
The steps and any description are KEGG's general ones. This genome's genes are matched to them by orthology.
Class: Metabolism > Metabolism of other amino acids

[Phosphate acetyltransferase-acetate kinase pathway, acetyl-CoA => acetate (module M00579, complete in this genome)]
Step 1: Acetyl-CoA <=> Acetyl phosphate. Acetyl-CoA + Orthophosphate <=> CoA + Acetyl phosphate (R00230, EC 2.3.1.8). Catalysed by phosphate acetyltransferase: F384_12260.
Step 2: Acetyl phosphate <=> Acetate. ATP + Acetate <=> ADP + Acetyl phosphate (R00315, EC 2.7.2.1). Catalysed by acetate kinase: F384_12255.

[Further reactions]
- Taurine => 5-L-Glutamyl-taurine. (5-L-Glutamyl)-peptide + Taurine <=> Peptide + 5-L-Glutamyl-taurine (R01687, EC 2.3.2.2). Catalysed by gamma-glutamyltranspeptidase / glutathione hydrolase: ggt (F384_18700).
- Taurine => Aminoacetaldehyde + Sulfite. Taurine + 2-Oxoglutarate + Oxygen <=> Sulfite + Aminoacetaldehyde + Succinate + CO2 (R05320, EC 1.14.11.17). Catalysed by taurine dioxygenase: tauD (F384_01515).

[Modules complete in this genome]
- Phosphate acetyltransferase-acetate kinase pathway, acetyl-CoA => acetate (M00579)
